Pathway: Viral life cycle - HIV-1 - Hydrogenophaga sp. SNF1
KEGG pathway hydr03250
Organism: Hydrogenophaga sp. SNF1 (Prokaryotes > Bacteria > Betaproteobacteria > Hydrogenophaga)
Projected from a reference pathway through KEGG orthologs, so not all of it need apply to this organism.
Class: Genetic Information Processing > Information processing in viruses

Genes
SOM08_09215: peptidylprolyl isomerase [K03767; EC 5.2.1.8]
